# Fructose and mannose metabolism - Deinococcus metallilatus
KEGG pathway dmb00051
Organism: Deinococcus metallilatus (Prokaryotes > Bacteria > Deinococcota > Deinococcus)
Projected from a reference pathway through KEGG orthologs, so not all of it need apply to this organism.
Class: Metabolism > Carbohydrate metabolism

GDP-Man biosynthesis, Fru-6P => GDP-Man (module M01000, partly present)
(1) D-Fructose 6-phosphate <=> D-Mannose 6-phosphate. D-Mannose 6-phosphate <=> D-Fructose 6-phosphate (R00772, EC 5.3.1.8). Catalysed by mannose-6-phosphate isomerase: E5F05_07480.
(2) D-Mannose 6-phosphate <=> D-Mannose 1-phosphate. Reaction R01818. No gene is listed for this step.
(3) D-Mannose 1-phosphate => GDP-mannose. GTP + D-Mannose 1-phosphate <=> Diphosphate + GDP-mannose (R00885, EC 2.7.7.13). Catalysed by mannose-1-phosphate guanylyltransferase: E5F05_07585.

Further reactions
* D-Fructose => D-Fructose 6-phosphate. ATP + D-Fructose <=> ADP + D-Fructose 6-phosphate (R00760, EC 2.7.1.4). Catalysed by fructokinase: E5F05_10985.
* D-Fructose 6-phosphate => D-Fructose 1,6-bisphosphate. ATP + D-Fructose 6-phosphate <=> ADP + D-Fructose 1,6-bisphosphate (R00756, EC 2.7.1.11). Catalysed by 6-phosphofructokinase 1: pfkA (E5F05_09925).
* D-Fructose 1,6-bisphosphate => D-Fructose 6-phosphate. D-Fructose 1,6-bisphosphate + H2O <=> D-Fructose 6-phosphate + Orthophosphate (R00762, EC 3.1.3.11). Catalysed by fructose-1,6-bisphosphatase II: glpX (E5F05_17900).
* D-Fructose 1,6-bisphosphate <=> D-Glyceraldehyde 3-phosphate. D-Fructose 1,6-bisphosphate <=> Glycerone phosphate + D-Glyceraldehyde 3-phosphate (R01068, EC 4.1.2.13). Catalysed by fructose-bisphosphate aldolase, class II: E5F05_01175, E5F05_03000, fba (E5F05_18730).
* D-Glyceraldehyde 3-phosphate <=> Glycerone phosphate (R01015, EC 5.3.1.1). Catalysed by triosephosphate isomerase (TIM): E5F05_13730.
* D-Fructose 1-phosphate <=> Glycerone phosphate + D-Glyceraldehyde (R02568, EC 4.1.2.13). Catalysed by fructose-bisphosphate aldolase, class II: E5F05_01175, E5F05_03000, fba.
* D-Fructose 1-phosphate => D-Fructose 1,6-bisphosphate. ATP + D-Fructose 1-phosphate <=> ADP + D-Fructose 1,6-bisphosphate (R13203, EC 2.7.1.56). Catalysed by 1-phosphofructokinase: E5F05_01160.
* GDP-mannose => GDP-D-mannuronate. GDP-mannose + H2O + 2 NAD+ <=> GDP-D-mannuronate + 2 NADH + 2 H+ (R00880, EC 1.1.1.132). Catalysed by GDP-mannose 6-dehydrogenase: E5F05_17350.
* D-Sorbitol <=> D-Fructose. D-Sorbitol + NAD+ <=> D-Fructose + NADH + H+ (R00875, EC 1.1.1.14). Catalysed by L-iditol 2-dehydrogenase: E5F05_03130.
* alpha-D-Glucose <=> D-Fructose (R00878, EC 5.3.1.5). Catalysed by xylose isomerase: E5F05_01010.
* L-Fucose => L-Fucono-1,5-lactone. L-Fucose + NAD+ <=> L-Fucono-1,5-lactone + NADH + H+ (R08926, EC 1.1.1.122). Catalysed by D-threo-aldose 1-dehydrogenase: E5F05_01120.
* L-Fucono-1,5-lactone => L-Fuconate. L-Fucono-1,5-lactone + H2O <=> L-Fuconate (R10689, EC 3.1.1.120). Catalysed by L-fucono-1,5-lactonase: E5F05_01110.
* L-Fuconate => 2-Dehydro-3-deoxy-L-fuconate. L-Fuconate <=> 2-Dehydro-3-deoxy-L-fuconate + H2O (R03688, EC 4.2.1.68). Catalysed by L-fuconate dehydratase: E5F05_01105.
* 2-Dehydro-3-deoxy-L-fuconate => 2,4-Diketo-3-deoxy-L-fuconate. 2-Dehydro-3-deoxy-L-fuconate + NAD+ <=> 2,4-Diketo-3-deoxy-L-fuconate + NADH + H+ (R10690, EC 1.1.1.434). Catalysed by 2-dehydro-3-deoxy-L-fuconate 4-dehydrogenase: E5F05_01100.
